Organism: Microbacterium pseudoresistens. Proteins placed by automatic annotation (unreviewed entries).

Sub-pathway: iminoaspartate from L-aspartate (oxidase route)
Step 1 of 1: L-aspartate oxidase (EC 1.4.3.16). Genes: BKA02_000099 (A0A7Y9ESN9)
  L-aspartate + O2 = iminosuccinate + H2O2 [RHEA:25876]

Sub-pathway: nicotinate D-ribonucleotide from nicotinate
Step 1 of 1: nicotinate phosphoribosyltransferase (EC 6.3.4.21). Genes: BKA02_000032 (A0A7Y9ES82)
  5-phospho-alpha-D-ribose 1-diphosphate + nicotinate + ATP + H2O = nicotinate beta-D-ribonucleotide + ADP + phosphate + diphosphate [RHEA:36163]

Sub-pathway: quinolinate from L-kynurenine
Step 2 of 3: kynureninase (EC 3.7.1.3). Genes: BKA02_000724 (A0A7Y9ETI0)
  3-hydroxy-L-kynurenine + H2O = 3-hydroxyanthranilate + L-alanine + H(+) [RHEA:25143]
  L-kynurenine + H2O = anthranilate + L-alanine + H(+) [RHEA:16813]

Sub-pathway: quinolinate from iminoaspartate
Step 1 of 1: quinolinate synthase (EC 2.5.1.72). Genes: nadA (BKA02_000098, A0A7Y9ESC9)
  iminosuccinate + dihydroxyacetone phosphate = quinolinate + phosphate + 2 H2O + H(+) [RHEA:25888]

Sub-pathway: nicotinate D-ribonucleotide from quinolinate
Step 1 of 1: nicotinate-nucleotide diphosphorylase (carboxylating) (EC 2.4.2.19). Genes: BKA02_000100 (A0A7Y9ETZ6)
  nicotinate beta-D-ribonucleotide + CO2 + diphosphate = quinolinate + 5-phospho-alpha-D-ribose 1-diphosphate + 2 H(+) [RHEA:12733]

Sub-pathway: deamido-NAD(+) from nicotinate D-ribonucleotide
Step 1 of 1: nicotinate-nucleotide adenylyltransferase (EC 2.7.7.18). Genes: nadD (BKA02_002359, A0A7Y9EWL2)
  nicotinate beta-D-ribonucleotide + ATP + H(+) = deamido-NAD(+) + diphosphate [RHEA:22860]

Sub-pathway: NAD(+) from deamido-NAD(+) (ammonia route)
Step 1 of 1: NAD(+) synthase (EC 6.3.1.5). Genes: nadE (BKA02_000612, A0A7Y9JLB5)
  deamido-NAD(+) + NH4(+) + ATP = AMP + diphosphate + NAD(+) + H(+) [RHEA:21188]

Pathway: NAD(+) biosynthesis (cofactor biosynthesis) in Microbacterium pseudoresistens.
